Organism: Bos taurus

Receptors in cell-cell communication lists:
1. IFNLR1: listed by ConnectomeDB2025; inferred from the human pair; PMID 26134097
2. IL10RB: listed by ConnectomeDB2025; inferred from the human pair; PMID 26134097

Ligand: LOC101902055